GDP-L-fucose biosynthesis via de novo pathway in Phyllobacterium sophorae

Class: Nucleotide-sugar biosynthesis. Proteins placed by automatic annotation (unreviewed entries).

Sub-pathway: GDP-L-fucose from GDP-alpha-D-mannose
Step 2 of 2: GDP-L-fucose synthase (EC 1.1.1.271). Genes: fcl (CU103_28535, A0A2P7ASW3)
  GDP-beta-L-fucose + NADP(+) = GDP-4-dehydro-alpha-D-rhamnose + NADPH + H(+) [RHEA:18885]
